Photosynthesis > photophosphorylation > linear electron flow > ferredoxin-NADP reductase (FNR) activity
Medicago truncatula, MapMan bin assignment (PLAZA 5.0)

Identifier: 1.1.5.2
Parent bin: Photosynthesis > photophosphorylation > linear electron flow
Child terms with annotated genes: Photosynthesis > photophosphorylation > linear electron flow > ferredoxin-NADP reductase (FNR) activity > ferredoxin-NADP oxidoreductase (1); Photosynthesis > photophosphorylation > linear electron flow > ferredoxin-NADP reductase (FNR) activity > FNR membrane-tethering (2); Photosynthesis > photophosphorylation > linear electron flow > ferredoxin-NADP reductase (FNR) activity > FNR-regulatory protein (LIR1) (1)

Photosynthesis > photophosphorylation > linear electron flow > ferredoxin-NADP reductase (FNR) activity > ferredoxin-NADP oxidoreductase (1):
Medtr5g022300

Photosynthesis > photophosphorylation > linear electron flow > ferredoxin-NADP reductase (FNR) activity > FNR membrane-tethering (2):
Medtr4g068970, Medtr8g027835

Photosynthesis > photophosphorylation > linear electron flow > ferredoxin-NADP reductase (FNR) activity > FNR-regulatory protein (LIR1) (1):
Medtr7g084000
